MapMan bin: Protein modification > phosphorylation > TKL protein kinase superfamily > URK kinase families > protein kinase (URK-2)
Species: Oryza sativa ssp. indica
Database: MapMan bin assignment (PLAZA 5.0)
Identifier: 18.4.1.29.2
Parent bin: Protein modification > phosphorylation > TKL protein kinase superfamily > URK kinase families

Genes assigned to this bin (1):
- OsR498G0408725800.01
